# Inositol phosphate metabolism - Anseongella ginsenosidimutans
KEGG pathway agd00562
Organism: Anseongella ginsenosidimutans (Prokaryotes > Bacteria > Bacteroidota > Anseongella)
Genes are placed on KEGG's reference pathway by orthology. The organism may not use every step.
Class: Metabolism > Carbohydrate metabolism

Reactions
  1D-myo-Inositol 3-phosphate => myo-Inositol. 1D-myo-Inositol 3-phosphate + H2O <=> myo-Inositol + Orthophosphate (R01187, EC 3.1.3.25). Catalysed by myo-inositol-1(or 4)-monophosphatase: FRZ59_15755.
  1-Phosphatidyl-D-myo-inositol => Inositol 1-phosphate. 1-Phosphatidyl-D-myo-inositol + H2O <=> Inositol 1-phosphate + 1,2-Diacyl-sn-glycerol (R03332, EC 3.1.4.3). Catalysed by phospholipase C: FRZ59_12455, FRZ59_16345, FRZ59_04295.
  Inositol 1-phosphate => myo-Inositol. Inositol 1-phosphate + H2O <=> myo-Inositol + Orthophosphate (R01185, EC 3.1.3.25). Catalysed by myo-inositol-1(or 4)-monophosphatase: FRZ59_15755.
  myo-Inositol <=> 2,4,6/3,5-Pentahydroxycyclohexanone. myo-Inositol + NAD+ <=> 2,4,6/3,5-Pentahydroxycyclohexanone + NADH + H+ (R01183, EC 1.1.1.18). Catalysed by myo-inositol 2-dehydrogenase / D-chiro-inositol 1-dehydrogenase: FRZ59_05635, FRZ59_14195, FRZ59_01045.
  Glycerone phosphate => D-Glyceraldehyde 3-phosphate. D-Glyceraldehyde 3-phosphate <=> Glycerone phosphate (R01015, EC 5.3.1.1). Catalysed by triosephosphate isomerase (TIM): FRZ59_10375.
  myo-Inositol => D-Glucuronate. myo-Inositol + Oxygen <=> D-Glucuronate + H2O (R01184, EC 1.13.99.1). Catalysed by inositol oxygenase: FRZ59_04870.
  myo-Inositol 4-phosphate => myo-Inositol. myo-Inositol 4-phosphate + H2O <=> myo-Inositol + Orthophosphate (R01186, EC 3.1.3.25). Catalysed by myo-inositol-1(or 4)-monophosphatase: FRZ59_15755.
  1D-chiro-Inositol <=> 1-Keto-D-chiro-inositol. 1D-chiro-Inositol + NAD+ <=> 1-Keto-D-chiro-inositol + NADH + H+ (R09951, EC 1.1.1.369). Catalysed by myo-inositol 2-dehydrogenase / D-chiro-inositol 1-dehydrogenase: FRZ59_05635, FRZ59_14195, FRZ59_01045.
  1-Keto-D-chiro-inositol <=> 2,4,6/3,5-Pentahydroxycyclohexanone (R09952, EC 5.3.99.11). Catalysed by 2-keto-myo-inositol isomerase: FRZ59_06750.
